Organism: Trifolium pratense
Source: MapMan bin assignment (PLAZA 5.0) (part 2 of 2)

Transcriptional regulation, continued:
TPR.G10739, TPR.G4074, TPR.G12455, TPR.G26734, TPR.G10277, TPR.G3382, TPR.G33153, TPR.G6681, TPR.G6461, TPR.G21438, TPR.G1534, TPR.G2969, TPR.G20100, TPR.G13166, TPR.G39270, TPR.G7930, TPR.G9331, TPR.G36781, TPR.G19441, TPR.G26754, TPR.G28037, TPR.G5728, TPR.G27408, TPR.G30633, TPR.G22479,
TPR.G18831, TPR.G1776, TPR.G36836, TPR.G38153, TPR.G38322, TPR.G9465, TPR.G39203, TPR.G22828, TPR.G40786, TPR.G19428, TPR.G34153, TPR.G7630, TPR.G12279, TPR.G21575, TPR.G34986, TPR.G1350, TPR.G4459, TPR.G10227, TPR.G13920, TPR.G8099, TPR.G14585, TPR.G646, TPR.G32362, TPR.G1039, TPR.G15915,
TPR.G25888, TPR.G9519, TPR.G20273, TPR.G12728, TPR.G27166, TPR.G38536, TPR.G39485, TPR.G8088, TPR.G36639, TPR.G26320, TPR.G34913, TPR.G38602, TPR.G16322, TPR.G29715, TPR.G15142, TPR.G15782, TPR.G39211, TPR.G15641, TPR.G7548, TPR.G35639, TPR.G33722, TPR.G23723, TPR.G33955, TPR.G26118, TPR.G11149,
TPR.G30889, TPR.G31388, TPR.G29251, TPR.G38896, TPR.G27836, TPR.G15653, TPR.G9326, TPR.G9472, TPR.G37676, TPR.G16512, TPR.G7571, TPR.G17566, TPR.G3342, TPR.G11209, TPR.G16321, TPR.G19266, TPR.G22181, TPR.G20511, TPR.G8305, TPR.G38143, TPR.G26889, TPR.G7566, TPR.G39336, TPR.G10747, TPR.G32054,
TPR.G25043, TPR.G21949, TPR.G21412, TPR.G20232, TPR.G11557, TPR.G37982, TPR.G3475, TPR.G38375, TPR.G9227, TPR.G17306, TPR.G6525, TPR.G24459, TPR.G38852, TPR.G31973, TPR.G26316, TPR.G17345, TPR.G1561, TPR.G23599, TPR.G28779, TPR.G37739, TPR.G37665, TPR.G39115, TPR.G17394, TPR.G19145, TPR.G11099,
TPR.G40679, TPR.G36305, TPR.G35738, TPR.G9054, TPR.G20160, TPR.G13717, TPR.G24861, TPR.G1395, TPR.G14018, TPR.G11532, TPR.G37072, TPR.G20652, TPR.G35459, TPR.G36969, TPR.G2749, TPR.G23984, TPR.G21009, TPR.G5957, TPR.G10655, TPR.G27949, TPR.G14510, TPR.G6125, TPR.G33162, TPR.G25262, TPR.G27468,
TPR.G10759, TPR.G16769, TPR.G5692, TPR.G15558, TPR.G19592, TPR.G12990, TPR.G24149, TPR.G33442, TPR.G7108, TPR.G18075, TPR.G7568, TPR.G31718, TPR.G5767, TPR.G23667, TPR.G18578, TPR.G12931, TPR.G17240, TPR.G22286, TPR.G19044, TPR.G21481, TPR.G35743, TPR.G2931, TPR.G8179, TPR.G7662, TPR.G16373,
TPR.G16137, TPR.G9892, TPR.G10272, TPR.G19155, TPR.G33210, TPR.G1763, TPR.G17565, TPR.G20154, TPR.G13150, TPR.G22280, TPR.G26585, TPR.G32449, TPR.G15130, TPR.G26581, TPR.G11774, TPR.G7574, TPR.G27495, TPR.G6585, TPR.G11974, TPR.G30081, TPR.G1791, TPR.G37837, TPR.G2207, TPR.G38468, TPR.G22433,
TPR.G37615, TPR.G38198, TPR.G7598, TPR.G30557, TPR.G39869, TPR.G9030, TPR.G5568, TPR.G9997, TPR.G31, TPR.G27866, TPR.G2084, TPR.G6037, TPR.G17663, TPR.G35765, TPR.G23998, TPR.G16090, TPR.G5866, TPR.G16500, TPR.G8753, TPR.G24090, TPR.G17576, TPR.G8217, TPR.G14048, TPR.G19225, TPR.G11900,
TPR.G22891, TPR.G30687, TPR.G23149, TPR.G8830, TPR.G1985, TPR.G24005, TPR.G18279, TPR.G27785, TPR.G14328, TPR.G24612, TPR.G7496, TPR.G1374, TPR.G24380, TPR.G34547, TPR.G35628, TPR.G22567, TPR.G37167, TPR.G15787, TPR.G4233, TPR.G34085, TPR.G8060, TPR.G22367, TPR.G35010, TPR.G13006, TPR.G31294,
TPR.G17486, TPR.G10369, TPR.G26923, TPR.G25555, TPR.G37817, TPR.G26396, TPR.G9124, TPR.G15121, TPR.G40507, TPR.G28062, TPR.G11676, TPR.G6956, TPR.G9283, TPR.G22777, TPR.G26234, TPR.G14358, TPR.G6651, TPR.G24876, TPR.G20718, TPR.G1804, TPR.G26756, TPR.G36033, TPR.G30345, TPR.G16334, TPR.G4872,
TPR.G35666, TPR.G1194, TPR.G25375, TPR.G8462, TPR.G33640, TPR.G26737, TPR.G8036, TPR.G21037, TPR.G11674, TPR.G24281, TPR.G18035, TPR.G28191, TPR.G4678, TPR.G22381, TPR.G16885, TPR.G23416, TPR.G28470, TPR.G27809, TPR.G39104, TPR.G38396, TPR.G13279, TPR.G29094, TPR.G19197, TPR.G38832, TPR.G13648,
TPR.G40159, TPR.G35730, TPR.G28581, TPR.G29229, TPR.G4995, TPR.G4523, TPR.G18285, TPR.G26276, TPR.G13065, TPR.G20950, TPR.G16075, TPR.G2418, TPR.G23671, TPR.G14488, TPR.G23731, TPR.G38848, TPR.G29643, TPR.G38701, TPR.G10694, TPR.G21376, TPR.G22527, TPR.G37833, TPR.G12479, TPR.G11300, TPR.G11179,
TPR.G11969, TPR.G4638, TPR.G30158, TPR.G16958, TPR.G11174, TPR.G29064, TPR.G11851, TPR.G1390, TPR.G34696, TPR.G38008, TPR.G26665, TPR.G23085, TPR.G28629, TPR.G37148, TPR.G13401, TPR.G7537, TPR.G34025, TPR.G31436, TPR.G20527, TPR.G18015, TPR.G40440, TPR.G7942, TPR.G7027, TPR.G28288, TPR.G17790,
TPR.G31342, TPR.G26809, TPR.G33677, TPR.G20817, TPR.G23528, TPR.G36725, TPR.G1138, TPR.G2836, TPR.G9379, TPR.G2019, TPR.G25014, TPR.G29744, TPR.G5605, TPR.G39073, TPR.G7522, TPR.G8529, TPR.G34345, TPR.G39688, TPR.G12194, TPR.G7536, TPR.G35775, TPR.G19072, TPR.G7073, TPR.G18126, TPR.G4116,
TPR.G13416, TPR.G25292, TPR.G23676, TPR.G40215, TPR.G10167, TPR.G5652, TPR.G37946, TPR.G26283, TPR.G14163, TPR.G1666, TPR.G218, TPR.G26452, TPR.G36439, TPR.G35526, TPR.G37828, TPR.G33757, TPR.G31346, TPR.G12765, TPR.G6078, TPR.G1979, TPR.G23695, TPR.G7751, TPR.G20036, TPR.G5900, TPR.G12845,
TPR.G2753, TPR.G7184, TPR.G25186, TPR.G16961, TPR.G16612, TPR.G8579, TPR.G34377, TPR.G11932, TPR.G6602, TPR.G14846, TPR.G15980, TPR.G38760, TPR.G17516, TPR.G17435, TPR.G4464, TPR.G5937, TPR.G8172, TPR.G38480, TPR.G10753, TPR.G13951, TPR.G22425, TPR.G14227, TPR.G19672, TPR.G15864, TPR.G15174,
TPR.G35497, TPR.G37658, TPR.G8891, TPR.G36052, TPR.G1573, TPR.G2485, TPR.G31194, TPR.G15996, TPR.G14509, TPR.G28783, TPR.G18792, TPR.G19646, TPR.G707, TPR.G23982, TPR.G10666, TPR.G6146, TPR.G22430, TPR.G5950, TPR.G8949, TPR.G28729, TPR.G2348, TPR.G27338, TPR.G3567, TPR.G31702, TPR.G3129,
TPR.G4255, TPR.G5135, TPR.G25075, TPR.G14435, TPR.G3460, TPR.G4563, TPR.G1128, TPR.G30272, TPR.G1686, TPR.G4014, TPR.G6179, TPR.G13083, TPR.G36853, TPR.G33368, TPR.G30418, TPR.G1441, TPR.G33796, TPR.G23866, TPR.G27903, TPR.G18755, TPR.G16796, TPR.G9303, TPR.G7604, TPR.G20224, TPR.G29437,
TPR.G33553, TPR.G21328, TPR.G35931, TPR.G11814, TPR.G19981, TPR.G3693, TPR.G20509, TPR.G37574, TPR.G26859, TPR.G30076, TPR.G20671, TPR.G27537, TPR.G9588, TPR.G9171, TPR.G6886, TPR.G28030, TPR.G17754, TPR.G18437, TPR.G13055, TPR.G24825, TPR.G35419, TPR.G1426, TPR.G10245, TPR.G3766, TPR.G7352,
TPR.G14312, TPR.G33365, TPR.G30708, TPR.G10760, TPR.G1385, TPR.G19951, TPR.G9290, TPR.G2314, TPR.G2849, TPR.G23359, TPR.G25068, TPR.G32083, TPR.G1176, TPR.G32936, TPR.G4146, TPR.G21064, TPR.G26760, TPR.G33711, TPR.G25625, TPR.G20510, TPR.G26659, TPR.G35662, TPR.G18869, TPR.G18592, TPR.G10026,
TPR.G20235, TPR.G8731, TPR.G37873, TPR.G26052, TPR.G25063, TPR.G18858, TPR.G11615, TPR.G15513, TPR.G35015, TPR.G37585, TPR.G23931, TPR.G15731, TPR.G17418, TPR.G34276, TPR.G17241, TPR.G25079, TPR.G12039, TPR.G12781, TPR.G4190, TPR.G31928, TPR.G6559, TPR.G5386, TPR.G6644, TPR.G27427, TPR.G11026,
TPR.G5100, TPR.G18799, TPR.G9811, TPR.G39248, TPR.G2341, TPR.G18844, TPR.G6848, TPR.G36166, TPR.G23120, TPR.G29133, TPR.G28224, TPR.G27033, TPR.G24207, TPR.G1249, TPR.G3023, TPR.G7206, TPR.G24145, TPR.G34885, TPR.G8643, TPR.G6210, TPR.G1270, TPR.G39769, TPR.G14318, TPR.G13118, TPR.G12851,
TPR.G5898, TPR.G18969, TPR.G28587, TPR.G25064, TPR.G38359, TPR.G35517, TPR.G27125, TPR.G4741, TPR.G33950, TPR.G34308, TPR.G37493, TPR.G981, TPR.G17401, TPR.G15534, TPR.G19675, TPR.G37734, TPR.G8904, TPR.G28598, TPR.G16693, TPR.G21972, TPR.G15992, TPR.G92, TPR.G34859, TPR.G11582, TPR.G3319,
TPR.G40442, TPR.G35634, TPR.G35974, TPR.G27229, TPR.G25995, TPR.G19623, TPR.G11923, TPR.G23427, TPR.G15760, TPR.G24394, TPR.G1043, TPR.G23994, TPR.G28856, TPR.G25523, TPR.G34394, TPR.G3583, TPR.G37738, TPR.G25173, TPR.G34041, TPR.G4889, TPR.G6027, TPR.G33748, TPR.G17408, TPR.G24189, TPR.G2711,
TPR.G38899, TPR.G37618, TPR.G12829, TPR.G14647, TPR.G4103, TPR.G36845, TPR.G2385, TPR.G4658, TPR.G5132, TPR.G32301, TPR.G28802, TPR.G16613, TPR.G19115, TPR.G1388, TPR.G23386, TPR.G23630, TPR.G1126, TPR.G8090, TPR.G27659, TPR.G8824, TPR.G23167, TPR.G1640, TPR.G34966, TPR.G39098, TPR.G38963,
TPR.G21000, TPR.G8723, TPR.G26977, TPR.G16870, TPR.G25322, TPR.G19144, TPR.G24711, TPR.G37607, TPR.G18848, TPR.G37283, TPR.G14855, TPR.G4845, TPR.G9986, TPR.G30055, TPR.G16028, TPR.G25909, TPR.G9539, TPR.G21138, TPR.G23402, TPR.G22848, TPR.G15933, TPR.G13029, TPR.G12240, TPR.G22536, TPR.G31755,
TPR.G19284, TPR.G30049, TPR.G11354, TPR.G22726, TPR.G21058, TPR.G11650, TPR.G35945, TPR.G4981, TPR.G3440, TPR.G8437, TPR.G27938, TPR.G3675, TPR.G5744, TPR.G14747, TPR.G11509, TPR.G141, TPR.G4470, TPR.G4257, TPR.G23488, TPR.G12665, TPR.G37445, TPR.G27713, TPR.G38212, TPR.G18224, TPR.G7167,
TPR.G3118, TPR.G2247, TPR.G28742, TPR.G17064, TPR.G28162, TPR.G37782, TPR.G22421, TPR.G34305, TPR.G3326, TPR.G15885, TPR.G18085, TPR.G24053, TPR.G34895, TPR.G4602, TPR.G10617, TPR.G3496, TPR.G38188, TPR.G24967, TPR.G21653, TPR.G30945, TPR.G16525, TPR.G40128, TPR.G17030, TPR.G15224, TPR.G9710,
TPR.G5953, TPR.G34685, TPR.G18366, TPR.G16341, TPR.G600, TPR.G3091, TPR.G39329, TPR.G3790, TPR.G8452, TPR.G34789, TPR.G11841, TPR.G15744, TPR.G12090, TPR.G33830, TPR.G20098, TPR.G3133, TPR.G21020, TPR.G34065, TPR.G35946, TPR.G23282, TPR.G3473, TPR.G9736, TPR.G36631, TPR.G38407, TPR.G3802,
TPR.G29785, TPR.G35048, TPR.G30423, TPR.G32196, TPR.G25071, TPR.G13949, TPR.G19259, TPR.G10187, TPR.G24191, TPR.G36082, TPR.G13235, TPR.G6053, TPR.G10439, TPR.G11508, TPR.G21330, TPR.G3489, TPR.G38217, TPR.G35703, TPR.G15086, TPR.G15109, TPR.G20603, TPR.G25463, TPR.G3531, TPR.G27373, TPR.G4617,
TPR.G10671, TPR.G12937, TPR.G2966, TPR.G12828, TPR.G17772, TPR.G37966, TPR.G9117, TPR.G3685, TPR.G32504, TPR.G21648, TPR.G18780, TPR.G26641, TPR.G7483, TPR.G30270, TPR.G37310, TPR.G13896, TPR.G31496, TPR.G6752, TPR.G34812, TPR.G33531, TPR.G32231, TPR.G17402, TPR.G1472, TPR.G30388, TPR.G4895,
TPR.G11756, TPR.G10365, TPR.G15800, TPR.G13003, TPR.G1087, TPR.G14263, TPR.G33587, TPR.G23859, TPR.G3565, TPR.G8667, TPR.G24615, TPR.G35635, TPR.G24076, TPR.G28279, TPR.G20280, TPR.G15069, TPR.G32716, TPR.G34729, TPR.G20582, TPR.G17491, TPR.G15867, TPR.G20292, TPR.G14676, TPR.G14260, TPR.G11200,
TPR.G36423, TPR.G15989, TPR.G12903, TPR.G33259, TPR.G33596, TPR.G24092, TPR.G16292, TPR.G31969, TPR.G26926, TPR.G18789, TPR.G28377, TPR.G7704, TPR.G4958, TPR.G29028, TPR.G5730, TPR.G34692, TPR.G18639, TPR.G25437, TPR.G3732, TPR.G19673, TPR.G19750, TPR.G16952, TPR.G8806, TPR.G1875, TPR.G9983,
TPR.G24800, TPR.G17507, TPR.G21141, TPR.G1103, TPR.G9073, TPR.G7025, TPR.G31423, TPR.G14203, TPR.G35826, TPR.G10584, TPR.G22422, TPR.G35202, TPR.G28005, TPR.G34341, TPR.G10008, TPR.G15297, TPR.G19736, TPR.G12535, TPR.G14471, TPR.G33905, TPR.G5861, TPR.G37855, TPR.G4969, TPR.G2699, TPR.G21589,
TPR.G13130, TPR.G18702, TPR.G1572, TPR.G5990, TPR.G32539, TPR.G13933, TPR.G1965, TPR.G24919, TPR.G11327, TPR.G37364, TPR.G27944, TPR.G34650, TPR.G34061, TPR.G32855, TPR.G7939, TPR.G38452, TPR.G6339, TPR.G30800, TPR.G3633, TPR.G12928, TPR.G24395, TPR.G33122, TPR.G1977, TPR.G34027, TPR.G30022,
TPR.G14092, TPR.G16986, TPR.G13101, TPR.G18627, TPR.G26014, TPR.G12529, TPR.G18268, TPR.G25408, TPR.G14618, TPR.G8575, TPR.G25147, TPR.G16057, TPR.G27085, TPR.G24006, TPR.G6430, TPR.G37459, TPR.G13084, TPR.G20943, TPR.G28770, TPR.G2657, TPR.G29841, TPR.G16413, TPR.G34062, TPR.G26770, TPR.G31762,
TPR.G19067, TPR.G28130, TPR.G32526, TPR.G23500, TPR.G37973, TPR.G35878, TPR.G8434, TPR.G16331, TPR.G15529, TPR.G27043, TPR.G30655, TPR.G8351, TPR.G8875, TPR.G11559, TPR.G37835, TPR.G18312, TPR.G14927, TPR.G32396, TPR.G14547, TPR.G2843, TPR.G34996, TPR.G27236, TPR.G36023, TPR.G11749, TPR.G22561,
TPR.G24708, TPR.G10742, TPR.G31706, TPR.G37105, TPR.G31673, TPR.G6040, TPR.G39310, TPR.G26211, TPR.G26675, TPR.G34351, TPR.G15441, TPR.G22428, TPR.G37638, TPR.G3511, TPR.G40083, TPR.G40240, TPR.G29605, TPR.G20256, TPR.G18700, TPR.G8410, TPR.G24469, TPR.G24113, TPR.G6693, TPR.G21405, TPR.G6820,
TPR.G547, TPR.G30333, TPR.G24099, TPR.G5381, TPR.G22424, TPR.G12853, TPR.G29933, TPR.G26244, TPR.G33993, TPR.G13927, TPR.G10496, TPR.G37263, TPR.G17649, TPR.G39163, TPR.G32649, TPR.G22218, TPR.G11928, TPR.G24932, TPR.G18557, TPR.G27757, TPR.G6116, TPR.G13739, TPR.G5440, TPR.G31490, TPR.G30798,
TPR.G39451, TPR.G8101, TPR.G8383, TPR.G6633, TPR.G10558, TPR.G17462, TPR.G38958, TPR.G2614, TPR.G18125, TPR.G3174, TPR.G30896, TPR.G37862, TPR.G12311, TPR.G4145, TPR.G4298, TPR.G18829, TPR.G16523, TPR.G25952, TPR.G3799, TPR.G5581, TPR.G22687, TPR.G23625, TPR.G22418, TPR.G9941, TPR.G10249,
TPR.G25235, TPR.G13051, TPR.G32253, TPR.G31297, TPR.G193, TPR.G21263, TPR.G23700, TPR.G8150, TPR.G12118, TPR.G30332, TPR.G15748, TPR.G2073, TPR.G9146, TPR.G37407, TPR.G13290, TPR.G21733, TPR.G7526, TPR.G35976, TPR.G16059, TPR.G21113, TPR.G26403, TPR.G32690, TPR.G25926, TPR.G6589, TPR.G30195,
TPR.G16686, TPR.G6993, TPR.G8574, TPR.G29988, TPR.G2166, TPR.G5555, TPR.G36756, TPR.G30621, TPR.G25040, TPR.G36699, TPR.G15561, TPR.G27518, TPR.G25336, TPR.G4765, TPR.G37285, TPR.G19401, TPR.G32351, TPR.G2163, TPR.G16708, TPR.G7453, TPR.G25357, TPR.G13081, TPR.G11119, TPR.G34092, TPR.G2526,
TPR.G28467, TPR.G34610, TPR.G6850, TPR.G3728, TPR.G28118, TPR.G27128, TPR.G12653, TPR.G37109, TPR.G15093, TPR.G15853, TPR.G33276, TPR.G3901, TPR.G4924, TPR.G12621, TPR.G17451, TPR.G40833, TPR.G24925, TPR.G15734, TPR.G28050, TPR.G16326, TPR.G37798, TPR.G9260, TPR.G24437, TPR.G26458, TPR.G15904,
TPR.G1412, TPR.G31421, TPR.G32623, TPR.G19160, TPR.G29934, TPR.G10611, TPR.G37462, TPR.G8737, TPR.G15255, TPR.G22563, TPR.G5302, TPR.G40216, TPR.G1994, TPR.G38387, TPR.G33319, TPR.G19795, TPR.G5418, TPR.G19847, TPR.G33948, TPR.G27382, TPR.G35590, TPR.G9190, TPR.G14754, TPR.G10109, TPR.G11946,
TPR.G34731, TPR.G37677, TPR.G24203, TPR.G9134, TPR.G40309, TPR.G12537, TPR.G30206, TPR.G25562, TPR.G14099, TPR.G38042, TPR.G11979, TPR.G916, TPR.G8717, TPR.G11358, TPR.G18032, TPR.G11704, TPR.G16079, TPR.G16349, TPR.G19218, TPR.G25632, TPR.G13099, TPR.G21683, TPR.G8507, TPR.G29346, TPR.G19267,
TPR.G16509, TPR.G23979

Organelle machinery (75):
TPR.G17303, TPR.G14101, TPR.G27337, TPR.G16444, TPR.G14564, TPR.G23917, TPR.G36371, TPR.G33621, TPR.G23013, TPR.G14007, TPR.G24527, TPR.G26657, TPR.G40038, TPR.G1448, TPR.G17910, TPR.G38418, TPR.G23627, TPR.G23746, TPR.G13261, TPR.G25820, TPR.G31174, TPR.G21108, TPR.G20782, TPR.G14387, TPR.G3209,
TPR.G26225, TPR.G25626, TPR.G33114, TPR.G39577, TPR.G14098, TPR.G35720, TPR.G26148, TPR.G21350, TPR.G14154, TPR.G3274, TPR.G8829, TPR.G33842, TPR.G31217, TPR.G35986, TPR.G29113, TPR.G34335, TPR.G36372, TPR.G25663, TPR.G14097, TPR.G20254, TPR.G19396, TPR.G35391, TPR.G25272, TPR.G25289, TPR.G25266,
TPR.G31600, TPR.G35494, TPR.G38303, TPR.G5727, TPR.G3983, TPR.G3212, TPR.G28811, TPR.G39219, TPR.G38555, TPR.G20194, TPR.G1546, TPR.G40428, TPR.G9370, TPR.G26579, TPR.G5844, TPR.G29391, TPR.G25261, TPR.G33660, TPR.G31315, TPR.G9288, TPR.G35021, TPR.G8187, TPR.G8097, TPR.G12960, TPR.G88

MapMan bin: RNA biosynthesis
Identifier: 15
Child terms with annotated genes: RNA biosynthesis > DNA-dependent RNA polymerase (Pol) complexes (43); RNA biosynthesis > RNA polymerase I-dependent transcription (12); RNA biosynthesis > RNA polymerase II-dependent transcription (202); RNA biosynthesis > RNA polymerase III-dependent transcription (29); RNA biosynthesis > transcriptional regulation (2102); RNA biosynthesis > organelle machinery (75)
